One subsystem of AGORA2 Enterobacter hormaechei ATCC 49162, a genome-scale metabolic model of Enterobacter hormaechei ATCC 49162, version 2.01: 14 reactions and 22 genes.

reaction | equation | compartment | EC | gene rule | PMID
galactose-6-phosphate isomerase | 6-Phospho-D-galactose ⇌ D-Tagatose 6-phosphate | cytosol | 5.3.1.26 | araA or BH712_RS10735 | -
Galactitol-1-phosphate dehydrogenase | Galactitol 1-phosphate + NAD+ ⇌ H+ + NADH + D-Tagatose 6-phosphate | cytosol | 1.1.1.251 | (BH712_RS20650 or gatD) or (BH712_RS20650 or gatD) | -
galactonate dehydratase | D-Galactonate → 2-Dehydro-3-deoxy-D-galactonate + H2O | cytosol | 4.2.1.6 | (BH712_RS14490 or dgoD) or (dgoD or BH712_RS14490) | -
2-dehydro-3-deoxygalactonokinase | 2-Dehydro-3-deoxy-D-galactonate + ATP → 2-Dehydro-3-deoxy-D-galactonate 6-phosphate + ADP + H+ | cytosol | 2.7.1.58 | BH712_RS14500 | -
2-dehydro-3-deoxy-6-phosphogalactonate aldolase | 2-Dehydro-3-deoxy-D-galactonate 6-phosphate ⇌ Glyceraldehyde 3-phosphate + Pyruvate | cytosol | 4.1.2.21 | BH712_RS14495 or BH712_RS21210 | -
galactitol-1-phosphate:NAD+ oxidoreductase | Galactitol 1-phosphate + NAD+ ⇌ L-Tagatose 6-phosphate + NADH | cytosol | - | gatD or BH712_RS20650 | -
3-Ketolactose galactohydrolase | 3-Ketolactose + H2O ⇌ 3-Keto-beta-D-galactose + beta D-glucose | cytosol | - | BH712_RS08930 | -
b-galactosidase | H2O + Lactose → D-Galactose + D-glucose | cytosol | 3.2.1.23 | BH712_RS08930 or BH712_RS08930 | -
Galactokinase | ATP + D-Galactose → ADP + D-galactopyranose 1-phosphate + H+ | cytosol | 2.7.1.6 | BH712_RS07180 or galK | -
Galactose-1-Phosphate Uridylyltransferase | D-galactopyranose 1-phosphate + H+ + UTP ⇌ Diphosphate + UDP-D-galactose(2-) | cytosol | 2.7.7.10, 2.7.7.64 | BH712_RS07175 or galT | -
UDPglucose 4-Epimerase | UDPglucose ⇌ UDP-D-galactose(2-) | cytosol | 5.1.3.2 | BH712_RS07170 or BH712_RS18075 or galE | -
UDPglucose-Hexose-1-Phosphate Uridylyltransferase | D-galactopyranose 1-phosphate + UDPglucose ⇌ D-Glucose 1-phosphate + UDP-D-galactose(2-) | cytosol | 2.7.7.12 | - | -
UTP-Glucose-1-Phosphate Uridylyltransferase | D-Glucose 1-phosphate + H+ + UTP ⇌ Diphosphate + UDPglucose | cytosol | 2.7.7.9 | BH712_RS18035 or galU or BH712_RS01215 | -
1,4-Lactone hydroxyacylhydrolase | 1,4-Lactone + H2O ⇌ 4-Hydroxyacid + H+ | cytosol | - | arfB or pth | -

Subsystem: Galactose metabolism